2-oxoisovalerate decarboxylation to isobutanoyl-CoA

Organism: Vitis vinifera
Source: GrapeCyc enzyme list, placed on PMN pathways by enzyme name (computationally predicted pathway/genome database)

Reaction steps:
1. 3-methyl-2-oxobutanoate + a [BCAA dehydrogenase E2 protein] N6-lipoyl-L-lysine + H+ => an [apo BCAA dehydrogenase E2 protein] N6-S-[2-methylpropanoyl]dihydrolipoyl-L-lysine + CO2 (EC 1.2.4.4; 1.2.4.4-RXN)
   enzyme: 3-methyl-2-oxobutanoate dehydrogenase, encoded by Vitvi18g01174, Vitvi06g00028, Vitvi06g01260, Vitvi04g01711, Vitvi14g01593
   follows step 3
2. an [apo BCAA dehydrogenase E2 protein] N6-S-[2-methylpropanoyl]dihydrolipoyl-L-lysine + coenzyme A => isobutanoyl-CoA + an [apo BCAA dehydrogenase E2 protein] N6-dihydrolipoyl-L-lysine (EC 2.3.1.168; 2.3.1.168-RXN)
   enzyme: dihydrolipoyllysine-residue (2-methylpropanoyl)transferase, encoded by Vitvi05g00032
3. an [apo BCAA dehydrogenase E2 protein] N6-dihydrolipoyl-L-lysine + NAD+ <=> a [BCAA dehydrogenase E2 protein] N6-lipoyl-L-lysine + NADH + H+ (EC 1.8.1.4; RXN-7719)
   enzyme: dihydrolipoamide dehydrogenase, encoded by Vitvi07g02347, Vitvi07g04751, Vitvi08g04095, Vitvi09g01026, Vitvi14g02478, Vitvi15g04027, Vitvi05g00100, Vitvi05g00207, Vitvi02g04080, Vitvi06g01260, Vitvi14g00104

Genes (16): Vitvi18g01174, Vitvi06g00028, Vitvi06g01260, Vitvi04g01711, Vitvi14g01593, Vitvi05g00032, Vitvi07g02347, Vitvi07g04751, Vitvi08g04095, Vitvi09g01026, Vitvi14g02478, Vitvi15g04027, Vitvi05g00100, Vitvi05g00207, Vitvi02g04080, Vitvi14g00104

Identifier: PWY-5046
Synonyms: branched-chain α-keto acid dehydrogenase system; branched-chain α-keto acid dehydrogenase complex; branched-chain 2-oxo acid dehydrogenase complex; branched-chain 2-oxo acid dehydrogenase system
Pathway class: Respiration
Evidence in the reference record: computational

Summary (from the reference record of this pathway):
General information: Branched-chain α-keto acid dehydrogenase, also known as BCKDH, is a mitochondrial multienzyme complex that catalyzes the oxidative decarboxylation of branched-chain α-keto acids, which are the result of the deamination of branched-chain amino acids, such as L-leucine, L-isoleucine and L-valine (see superpathway of leucine, valine, and isoleucine biosynthesis). BCKDH is composed of three catalytic units: (i) a branched-chain α-keto acid decarboxylase, also refered to as E1 subunit (EC 1.2.4.4). This subunit is itself composed of two types of subunits: E1α and E1β; (ii) a dihydrolipoyl transacylase, E2 (EC 2.3.1.168), which was shown to form a 24-mer core with octagonal symmetry [PMID 10933498]; and (iii) a dihydrolipoyl dehydrogenase E3 (EC 1.8.1.4).
